Pyridoxal 5'-phosphate salvage in Mycena indigotica

Class: Cofactor metabolism. Proteins placed by automatic annotation (unreviewed entries).

Other members. Genes: MIND_00834500 (A0A8H6SHA0)
